Type III secretion system in Persephonella marina EX-H1

Genome GCF_000021565.1 (Aquificota); 6 of 37 orthologous groups present.

- MltE, Lytic murein transglycosylase or regulatory protein (may contain LysM/invasin domain), includes type III secretion system proteins IagB/IpgF/YsaH (COG0741): PERMA_RS02385 (WP_012675538.1, 175 aa), PERMA_RS05415 (WP_012676364.1, 520 aa), PERMA_RS09720 (WP_015898959.1, 395 aa), PERMA_RS10565 (WP_012676745.1, 391 aa), PERMA_RS10600 (WP_012676326.1, 596 aa)
- SctL, Flagellar biosynthesis/Type III secretion system stator protein FliH/YscL/OrgB/HrpE, SctL family (COG1317): PERMA_RS03565 (WP_012676866.1, 225 aa)
- SctN, Flagellar biosynthesis/Type III secretion system ATPase FliI/YscN/InvC/EscN, SctN family (COG1157): PERMA_RS03560 (WP_012676105.1, 443 aa)
- SctO, Type III secretion system central stalk protein YscO/InvI, SctO family (COG6015): PERMA_RS10825 (WP_012676761.1, 261 aa)
- SctQ, Flagellar biosynthesis/Type III secretion system protein FliN/YscQ/SpaO/HrcQ, SctQ family (COG1886): PERMA_RS03540 (WP_012676737.1, 79 aa), PERMA_RS03650 (WP_012676509.1, 190 aa), PERMA_RS07675 (WP_012676040.1, 106 aa)
- YlqH, Type III secretion system substrate exporter, FlhB-like (COG2257): PERMA_RS00555 (WP_012676730.1, 92 aa)
Not found in this genome: FlgN (COG3418), LcrH (COG6021), LcrQ (COG6030), SctA (COG6009), SctB (COG6010), SctD (COG6011), SctE (COG5613), SctF (COG6012), SctG (COG3126), SctI (COG6013), SctJ (COG4669), SctK (COG6014), SctP (COG6016), SctR (COG4790), SctS (COG4794), SctT (COG4791), SctU (COG4792), SctV (COG4789), SctW (COG6017), SycN (COG6023), TyeA (COG6024), YopE (COG6025), YopH (COG5599), YopM (COG4886), YopP (COG6026), YopR (COG6028), YopT (COG6029), YscB (COG6020), YscE (COG6019), YscG (COG6018), YscX (COG6022)
